L-serine biosynthesis in Paenibacillus contaminans

Class: Amino-acid biosynthesis. Proteins placed by automatic annotation (unreviewed entries).

Sub-pathway: L-serine from 3-phospho-D-glycerate
Step 1 of 3: phosphoglycerate dehydrogenase (EC 1.1.1.95); 2-oxoglutarate reductase (EC 1.1.1.399). Genes: DQG23_24995 (A0A329MFV0)
  (2R)-3-phosphoglycerate + NAD(+) = 3-phosphooxypyruvate + NADH + H(+) [RHEA:12641]
  (R)-2-hydroxyglutarate + NAD(+) = 2-oxoglutarate + NADH + H(+) [RHEA:49612]
Step 2 of 3: phosphoserine transaminase (EC 2.6.1.52). Genes: serC (DQG23_09380, A0A329MPT0), serC (DQG23_06330, A0A329MTB2)
  O-phospho-L-serine + 2-oxoglutarate = 3-phosphooxypyruvate + L-glutamate [RHEA:14329]
  4-(phosphooxy)-L-threonine + 2-oxoglutarate = (R)-3-hydroxy-2-oxo-4-phosphooxybutanoate + L-glutamate [RHEA:16573]
